Dopamine biosynthesis in Columba livia

Class: Catecholamine biosynthesis. Proteins placed by automatic annotation (unreviewed entries).

Other members. Genes: TH (A306_00004624, A0A2I0MHK5)
